Organism: Halosegnis rubeus. Proteins placed by automatic annotation (unreviewed entries).

Sub-pathway: L-isoleucine from 2-oxobutanoate
Step 1 of 4: acetolactate synthase (EC 2.2.1.6). Genes: ilvB (DM867_12740, A0A5N5U1M1)
  2 pyruvate + H(+) = (2S)-2-acetolactate + CO2 [RHEA:25249]
Step 2 of 4: ketol-acid reductoisomerase (NADP(+)) (EC 1.1.1.86); ketol-acid reductoisomerase [NAD(P)(+)] (EC 1.1.1.383); ketol-acid reductoisomerase (NAD(+)) (EC 1.1.1.382). Genes: ilvC (DM867_12730, A0A5N5U697)
  (2R)-2,3-dihydroxy-3-methylbutanoate + NADP(+) = (2S)-2-acetolactate + NADPH + H(+) [RHEA:22068]
  (2R,3R)-2,3-dihydroxy-3-methylpentanoate + NADP(+) = (S)-2-ethyl-2-hydroxy-3-oxobutanoate + NADPH + H(+) [RHEA:13493]
  (2R)-2,3-dihydroxy-3-methylbutanoate + NAD(+) = (2S)-2-acetolactate + NADH + H(+) [RHEA:30627]
Step 3 of 4: dihydroxy-acid dehydratase (EC 4.2.1.9). Genes: ilvD (DM867_00040, A0A5N5UG02)
  (2R)-2,3-dihydroxy-3-methylbutanoate = 3-methyl-2-oxobutanoate + H2O [RHEA:24809]
  (2R,3R)-2,3-dihydroxy-3-methylpentanoate = (S)-3-methyl-2-oxopentanoate + H2O [RHEA:27694]
Step 4 of 4: branched-chain-amino-acid transaminase (EC 2.6.1.42). Genes: ilvE (DM867_12335, A0A5N5U1W0)
  L-valine + 2-oxoglutarate = 3-methyl-2-oxobutanoate + L-glutamate [RHEA:24813]
  L-leucine + 2-oxoglutarate = 4-methyl-2-oxopentanoate + L-glutamate [RHEA:18321]
  L-isoleucine + 2-oxoglutarate = (S)-3-methyl-2-oxopentanoate + L-glutamate [RHEA:24801]

Not placed at a step:
Other members. Genes: ilvN (DM867_12735, A0A5N5U6L3)

Pathway: L-isoleucine biosynthesis (amino-acid biosynthesis) in Halosegnis rubeus.
